mRNA surveillance pathway - Methanoplanus endosymbiosus
KEGG pathway mend03015
Organism: Methanoplanus endosymbiosus (Prokaryotes > Archaea > Methanobacteriota > Methanoplanus)
Derived from the reference map by orthology, which does not show that the pathway is active here.
Class: Genetic Information Processing > Translation

The mRNA surveillance pathway is a quality control mechanism that detects and degrades abnormal mRNAs. These pathways include nonsense-mediated mRNA decay (NMD), nonstop mRNA decay (NSD), and no-go decay (NGD). NMD is a mechanism that eliminates mRNAs containing premature translation-termination codons (PTCs). In vertebrates, PTCs trigger efficient NMD when located upstream of an exon junction complex (EJC). Upf3, together with Upf1 and Upf2, may signal the presence of the PTC to the 5'end of the transcript, resulting in decapping and rapid exonucleolytic digestion of the mRNA. In the NSD pathway, which targets mRNAs lacking termination codons, the ribosome is believed to translate through the 3' untranslated region and stall at the end of the poly(A) tail. NSD involves an eRF3-like protein, Ski7p, which is hypothesized to bind the empty A site of the ribosome and recruit the exosome to degrade the mRNA from the 3' end. NGD targets mRNAs with stalls in translation elongation for endonucleolytic cleavage in a process involving the Dom34 and Hbs1 proteins.

[Genes]
* prf1 (L6E24_05500): peptide chain release factor aRF-1 [K03265]
* L6E24_10770: mRNA surveillance protein pelota [K06965]
